Organism: Grimontia hollisae FDAARGOS 111, genome GCF_001558255.2 (Gammaproteobacteria); 12 of 12 orthologous groups of one pathway present.

- ModA, ABC-type molybdate transport system, periplasmic component (COG0725): AL542_RS01670 (WP_005502642.1, 256 aa)
- ModB, ABC-type molybdate transport system, permease component (COG4149): AL542_RS01675 (WP_005502640.1, 230 aa)
- ModC, ABC-type molybdate transport system, ATPase component (COG4148): AL542_RS01680 (WP_005502638.1, 368 aa)
- MoaA, GTP 3',8-cyclase MoaA (COG2896; EC 4.1.99.22): AL542_RS14575 (WP_005503356.1, 328 aa)
  GTP + AH2 + S-adenosyl-L-methionine = (8S)-3',8-cyclo-7,8-dihydroguanosine 5'-triphosphate + 5'-deoxyadenosine + L-methionine + A + H(+)
- MoaC, Molybdenum cofactor biosynthesis enzyme MoaC (COG0315; EC 4.6.1.17): AL542_RS14585 (WP_005503354.1, 159 aa)
  (8S)-3',8-cyclo-7,8-dihydroguanosine 5'-triphosphate = cyclic pyranopterin phosphate + diphosphate
- MoaE, Molybdopterin synthase catalytic subunit MoaE (COG0314; EC 2.8.1.12): AL542_RS14595 (WP_005503352.1, 146 aa)
  2 [molybdopterin-synthase sulfur-carrier protein]-C-terminal-Gly-aminoethanethioate + cyclic pyranopterin phosphate + H2O = molybdopterin + 2 [molybdopterin-synthase sulfur-carrier protein]-C-terminal Gly-Gly + 2 H(+)
- MoaD, Molybdopterin synthase sulfur carrier subunit MoaD (COG1977; EC 2.8.1.12): AL542_RS14590 (WP_005503353.1, 81 aa)
  2 [molybdopterin-synthase sulfur-carrier protein]-C-terminal-Gly-aminoethanethioate + cyclic pyranopterin phosphate + H2O = molybdopterin + 2 [molybdopterin-synthase sulfur-carrier protein]-C-terminal Gly-Gly + 2 H(+)
- MobA, Molybdopterin-guanine dinucleotide biosynthesis protein A (COG0746; EC 2.7.7.77): AL542_RS04375 (WP_005506232.1, 194 aa)
  Mo-molybdopterin + GTP + H(+) = Mo-molybdopterin guanine dinucleotide + diphosphate
- MobB, Molybdopterin-guanine dinucleotide biosynthesis adapter protein (COG1763): AL542_RS04380 (WP_005506234.1, 588 aa), AL542_RS15545 (WP_005503068.1, 191 aa)
- ThiF, Molybdopterin biosynthesis adenylyltransferase (COG0476; EC 2.7.7.80): AL542_RS10075 (WP_005501023.1, 271 aa), AL542_RS18175 (WP_005505828.1, 249 aa)
  [molybdopterin-synthase sulfur-carrier protein]-C-terminal Gly-Gly + ATP + H(+) = [molybdopterin-synthase sulfur-carrier protein]-C-terminal Gly-Gly-AMP + diphosphate
- MoeA, Molybdopterin Mo-transferase (COG0303; EC 2.10.1.1): AL542_RS04380 (WP_005506234.1, 588 aa), AL542_RS18170 (WP_040529081.1, 411 aa)
  adenylyl-molybdopterin + molybdate = Mo-molybdopterin + AMP + H(+)
- MoaB, Molybdopterin adenylyltransferase MoaB/MogA (COG0521; EC 2.7.7.75): AL542_RS14580 (WP_005503355.1, 170 aa)
  molybdopterin + ATP + H(+) = adenylyl-molybdopterin + diphosphate

Pathway or system: Molybdopterin biosynthesis.
